Methylglyoxal degradation in Tistlia consotensis USBA 355

Class: Secondary metabolite metabolism. Proteins placed by automatic annotation (unreviewed entries).

Sub-pathway: (R)-lactate from methylglyoxal
Step 2 of 2: hydroxyacylglutathione hydrolase (EC 3.1.2.6). Genes: gloB (SAMN05428998_101446, A0A1Y6B4Q1)
  an S-(2-hydroxyacyl)glutathione + H2O = a 2-hydroxy carboxylate + glutathione + H(+) [RHEA:21864]
